L-isoleucine biosynthesis in Aestuariibaculum sediminum

Class: Amino-acid biosynthesis. Proteins placed by automatic annotation (unreviewed entries).

Sub-pathway: 2-oxobutanoate from L-threonine
Step 1 of 1: threonine ammonia-lyase (EC 4.3.1.19). Genes: ilvA (ICJ83_12485, A0A8J6Q319)
  L-threonine = 2-oxobutanoate + NH4(+) [RHEA:22108]

Sub-pathway: L-isoleucine from 2-oxobutanoate
Step 1 of 4: acetolactate synthase (EC 2.2.1.6). Genes: ilvB (ICJ83_12500, A0A8J6Q1F3), ilvN (ICJ83_12495, A0A8J6QBG6)
  2 pyruvate + H(+) = (2S)-2-acetolactate + CO2 [RHEA:25249]
Step 2 of 4: ketol-acid reductoisomerase (NADP(+)) (EC 1.1.1.86); ketol-acid reductoisomerase [NAD(P)(+)] (EC 1.1.1.383). Genes: ilvC (ICJ83_12490, A0A8J6Q8Q8)
  (2R)-2,3-dihydroxy-3-methylbutanoate + NADP(+) = (2S)-2-acetolactate + NADPH + H(+) [RHEA:22068]
  (2R,3R)-2,3-dihydroxy-3-methylpentanoate + NADP(+) = (S)-2-ethyl-2-hydroxy-3-oxobutanoate + NADPH + H(+) [RHEA:13493]
Step 3 of 4: dihydroxy-acid dehydratase (EC 4.2.1.9). Genes: ilvD (ICJ83_12505, A0A8J6Q087)
  (2R)-2,3-dihydroxy-3-methylbutanoate = 3-methyl-2-oxobutanoate + H2O [RHEA:24809]
  (2R,3R)-2,3-dihydroxy-3-methylpentanoate = (S)-3-methyl-2-oxopentanoate + H2O [RHEA:27694]
Step 4 of 4: branched-chain-amino-acid transaminase (EC 2.6.1.42). Genes: ICJ83_08070 (A0A8J6Q7V7)
  L-isoleucine + 2-oxoglutarate = (S)-3-methyl-2-oxopentanoate + L-glutamate [RHEA:24801]
  L-valine + 2-oxoglutarate = 3-methyl-2-oxobutanoate + L-glutamate [RHEA:24813]
  L-leucine + 2-oxoglutarate = 4-methyl-2-oxopentanoate + L-glutamate [RHEA:18321]
